Pathway: Circadian rhythm - fly - Spodoptera litura (tobacco cutworm)
KEGG pathway sliu04711
Organism: Spodoptera litura (tobacco cutworm) (Eukaryotes > Animals > Insects > Lepidoptera)
The steps and any description are KEGG's general ones. This genome's genes are matched to them by orthology.
Class: Organismal Systems > Environmental adaptation

Interactions and regulation (reference wiring, genes placed by orthology):
* Key: -> activation, -| inhibition, => induced expression, =| repressed expression, --- binding, -+- dissociation, ..> indirect effect, -/- lost interaction, ... state change.
* dco phosphorylates per
* per -> the complex of tim + dco + per
* the complex of tim + dco + per ... the complex of dco + per + tim
* the complex of dco + per + tim ... the complex of dco + per
* the complex of dco + per -| the complex of cyc + Clk
* the complex of cyc + Clk => per; cwo; vri; Pdp1; tim
* Pdp1 => Clk; cyc
* vri =| Clk; cyc
* tim -> the complex of tim + dco + per
* the complex of Lsm12a + LOC111360229 -> per (indirect effect)
* sgg phosphorylates tim

Genes:
* dco (111362630): casein kinase I [K08960; EC 2.7.11.1]
* per (111360701): period circadian protein isoform X1 [K02633]
* Lsm12a (111361195): protein LSM12 homolog [K23643]
* LOC111360229 (111360229): uncharacterized protein LOC111360229 [K23644]
* tim (111352204): protein timeless isoform X1 [K12074]
* Clk (111361103): circadian locomoter output cycles protein kaput-like isoform X1 [K02223; EC 2.3.1.48]
* cyc (111361099): protein cycle isoform X1 [K02296]
* cwo (111361987): transcription factor cwo isoform X1 [K27237]
* vri (111362493): proline-, glutamic acid- and leucine-rich protein 1 [K12114]
* Pdp1 (111360627): hepatic leukemia factor isoform X1 [K09057]
* sgg (111356824): glycogen synthase kinase-3 beta-like [K03083; EC 2.7.11.26]
